Organism: Paracidovorax konjaci. Proteins placed by automatic annotation (unreviewed entries).

Sub-pathway: glycine from L-serine
Step 1 of 1: glycine hydroxymethyltransferase (EC 2.1.2.1). Genes: glyA (SAMN04489710_103225, A0A1I1T9L4)
  (6R)-5,10-methylene-5,6,7,8-tetrahydrofolate + glycine + H2O = (6S)-5,6,7,8-tetrahydrofolate + L-serine [RHEA:15481]

Pathway: glycine biosynthesis (amino-acid biosynthesis) in Paracidovorax konjaci.
